Dimethylallyl diphosphate biosynthesis in Candidatus Synechococcus spongiarum

Class: Isoprenoid biosynthesis. Proteins placed by automatic annotation (unreviewed entries).

Sub-pathway: dimethylallyl diphosphate from (2E)-4-hydroxy-3-methylbutenyl diphosphate
Step 1 of 1: 4-hydroxy-3-methylbut-2-enyl diphosphate reductase (EC 1.17.7.4). Genes: ispH (FLM9_1018, A0A165B3U0)
  isopentenyl diphosphate + 2 oxidized [2Fe-2S]-[ferredoxin] + H2O = (2E)-4-hydroxy-3-methylbut-2-enyl diphosphate + 2 reduced [2Fe-2S]-[ferredoxin] + 2 H(+) [RHEA:24488]
  dimethylallyl diphosphate + 2 oxidized [2Fe-2S]-[ferredoxin] + H2O = (2E)-4-hydroxy-3-methylbut-2-enyl diphosphate + 2 reduced [2Fe-2S]-[ferredoxin] + 2 H(+) [RHEA:24825]
